L-cysteine biosynthesis in Microbacterium aerolatum

Class: Amino-acid biosynthesis. Proteins placed by automatic annotation (unreviewed entries).

Sub-pathway: L-cysteine from L-homocysteine and L-serine
Step 1 of 2: cystathionine beta-synthase (EC 4.2.1.22). Genes: MAE01_28370 (A0A511ALD3)
  L-homocysteine + L-serine = L,L-cystathionine + H2O [RHEA:10112]
